One subsystem of EMBL GEMs Bacillus niameyensis SIT3, a genome-scale metabolic model of Bacillus niameyensis SIT3: 5 reactions and 4 genes.
The model file names no subsystems; reactions are grouped by the subsystem or pathway that their identifiers have in BiGG, VMH, KEGG or MetaCyc, so a group may be only a fragment of its pathway.

- DCMP + H+ + H2O <-> DUMP + Ammonium in the cytosol. DCMP deaminase (EC 3.5.4.12), encoded by WP_062104623.1.
- DUMP + H+ + 5,10-Methylenetetrahydrofolate + NADPH -> DTMP + NADP+ + 5,6,7,8-Tetrahydrofolate in the cytosol. Thymidylate synthase (FAD dependent) (EC 2.1.1.148), encoded by WP_062105567.1.
- Cytosine + Alpha-D-Ribose 1-phosphate -> Cytidine + Phosphate in the cytosol. Pyrimidine-nucleoside phosphorylase (cytosine) (EC 2.4.2.2), encoded by WP_062110580.1.
- Cytidine + ITP -> CMP + H+ + IDP in the cytosol. ITP:cytidine 5'-phosphotransferase (EC 2.7.1.48), encoded by WP_062108675.1.
- ITP + Uridine -> H+ + IDP + UMP in the cytosol. Uridine kinase (ITP:Uridine) (EC 2.7.1.48), encoded by WP_062108675.1.

Genes: WP_062104623.1, WP_062108675.1, WP_062110580.1, WP_062105567.1

Subsystem: Pyrimidine metabolism